CTP biosynthesis via de novo pathway in Agromyces fucosus

Class: Pyrimidine metabolism. Proteins placed by automatic annotation (unreviewed entries).

Sub-pathway: UDP from UMP (UMPK route)
Step 1 of 1: UMP kinase (EC 2.7.4.22). Genes: pyrH (ESP57_03255, A0A4Q2JUL2)
  UMP + ATP = UDP + ADP [RHEA:24400]

Sub-pathway: CTP from UDP
Step 2 of 2: CTP synthase (glutamine hydrolyzing) (EC 6.3.4.2). Genes: pyrG (ESP57_00040, A0A4Q2JWY9)
  UTP + L-glutamine + ATP + H2O = CTP + L-glutamate + ADP + phosphate + 2 H(+) [RHEA:26426]
  UTP + NH4(+) + ATP = CTP + ADP + phosphate + 2 H(+) [RHEA:16597]
  L-glutamine + H2O = L-glutamate + NH4(+) [RHEA:15889]
